A KEGG organism pathway
Organism: Ricinus communis (castor bean) (Eukaryotes > Plants > Eudicots > Spurge family)
Projected from a reference pathway through KEGG orthologs, so not all of it need apply to this organism.

[Genes]
  8265079: serine acetyltransferase 5 [K00640; EC 2.3.1.30]
  8266938: serine acetyltransferase 1, chloroplastic [K00640; EC 2.3.1.30]

Name of this pathway: Exopolysaccharide biosynthesis - Ricinus communis (castor bean)
KEGG pathway rcu00543
Class: Metabolism > Glycan biosynthesis and metabolism
